Caprolactam degradation - Aquisalimonas sp. 2447
KEGG pathway nax00930
Organism: Aquisalimonas sp. 2447 (Prokaryotes > Bacteria > other Gammaproteobacteria > Aquisalimonas)
Derived from the reference map by orthology, which does not show that the pathway is active here.
Class: Metabolism > Xenobiotics biodegradation and metabolism

[Reactions]
  Adipyl-CoA => 5-Carboxy-2-pentenoyl-CoA. Adipyl-CoA + FAD <=> 5-Carboxy-2-pentenoyl-CoA + FADH2 (R06943, EC 1.3.99.-). Catalysed by acyl-CoA dehydrogenase: HC341_06790.
  5-Carboxy-2-pentenoyl-CoA => (3S)-3-Hydroxyadipyl-CoA. 5-Carboxy-2-pentenoyl-CoA + H2O <=> (3S)-3-Hydroxyadipyl-CoA (R06942, EC 4.2.1.17). Catalysed by enoyl-CoA hydratase: HC341_14870; 3-hydroxyacyl-CoA dehydrogenase / enoyl-CoA hydratase / 3-hydroxybutyryl-CoA epimerase: fadJ (HC341_07915), HC341_10725.
  (3S)-3-Hydroxyadipyl-CoA => 3-Oxoadipyl-CoA. (3S)-3-Hydroxyadipyl-CoA + NAD+ <=> 3-Oxoadipyl-CoA + NADH + H+ (R06941, EC 1.1.1.35). Catalysed by 3-hydroxyacyl-CoA dehydrogenase / enoyl-CoA hydratase / 3-hydroxybutyryl-CoA epimerase: fadJ, HC341_10725.
